# RNA biosynthesis > transcriptional regulation > AP2/ERF  transcription factor superfamily > transcription factor (AP2-RAV)

Organism: Oryza alta
Source: MapMan bin assignment (PLAZA 5.0)

Genes assigned to this bin (8):
GWHGAZTO053212, GWHGAZTO084974, GWHGAZTO041299, GWHGAZTO056879, GWHGAZTO053217, GWHGAZTO041296, GWHGAZTO004520, GWHGAZTO036030

Identifier: 15.5.7.5
Parent bin: RNA biosynthesis > transcriptional regulation > AP2/ERF  transcription factor superfamily
